A KEGG organism pathway
Organism: Methylobacterium organophilum (Prokaryotes > Bacteria > Alphaproteobacteria > Methylobacterium)
The steps and any description are KEGG's general ones. This genome's genes are matched to them by orthology.

Reactions:
  2,5-Dichloro-carboxymethylenebut-2-en-4-olide => 2,5-Dichloro-4-oxohex-2-enedioate. 2,5-Dichloro-carboxymethylenebut-2-en-4-olide + H2O <=> 2,5-Dichloro-4-oxohex-2-enedioate (R06835, EC 3.1.1.45). Catalysed by carboxymethylenebutenolidase: MMB17_13595.
  Chloroacetic acid => Glycolate. Chloroacetic acid + H2O <=> Glycolate + Hydrochloric acid (R05287, EC 3.8.1.3). Catalysed by haloacetate dehalogenase: MMB17_01775.
  cis-2-Chloro-4-carboxymethylenebut-2-en-1,4-olide => 2-Chloromaleylacetate. cis-2-Chloro-4-carboxymethylenebut-2-en-1,4-olide + H2O <=> 2-Chloromaleylacetate (R05511, EC 3.1.1.45). Catalysed by carboxymethylenebutenolidase: MMB17_13595.
  trans-4-Carboxymethylenebut-2-en-4-olide => 2-Maleylacetate. trans-4-Carboxymethylenebut-2-en-4-olide + H2O <=> 2-Maleylacetate (R06838, EC 3.1.1.45). Catalysed by carboxymethylenebutenolidase: MMB17_13595.
  cis-4-Carboxymethylenebut-2-en-4-olide => 2-Maleylacetate. cis-4-Carboxymethylenebut-2-en-4-olide + H2O <=> 2-Maleylacetate (R03893, EC 3.1.1.45). Catalysed by carboxymethylenebutenolidase: MMB17_13595.
  Protoanemonin => cis-Acetylacrylate. Protoanemonin + H2O <=> cis-Acetylacrylate (R05510, EC 3.1.1.45). Catalysed by carboxymethylenebutenolidase: MMB17_13595.
  4-Chlorocatechol => 5-Chloro-2-hydroxymuconic semialdehyde. 4-Chlorocatechol + Oxygen <=> 5-Chloro-2-hydroxymuconic semialdehyde (R05406, EC 1.13.11.2). Catalysed by catechol 2,3-dioxygenase: MMB17_03740.
  2,3,5-Trichlorodienelactone => 2,3,5-Trichloromaleylacetate. 2,3,5-Trichlorodienelactone + H2O <=> 2,3,5-Trichloromaleylacetate (R09136, EC 3.1.1.45). Catalysed by carboxymethylenebutenolidase: MMB17_13595.

Name of this pathway: Chlorocyclohexane and chlorobenzene degradation - Methylobacterium organophilum
KEGG pathway mog00361
Class: Metabolism > Xenobiotics biodegradation and metabolism
